Organism: Amycolatopsis suaedae. Proteins placed by automatic annotation (unreviewed entries).

Member: anhydro-N-acetylmuramic acid kinase (EC 2.7.1.170). Genes: anmK (EWH70_07720, A0A4Q7JBU4)
  1,6-anhydro-N-acetyl-beta-muramate + ATP + H2O = N-acetyl-D-muramate 6-phosphate + ADP + H(+) [RHEA:24952]

Pathway: 1,6-anhydro-N-acetylmuramate degradation (amino-sugar metabolism) in Amycolatopsis suaedae.
